# Cell cycle organisation > mitosis and meiosis > meiotic recombination > meiotic exit > meiotic exit regulator (MS5/TDM1)

Organism: Quercus lobata
Source: MapMan bin assignment (PLAZA 5.0)

Genes assigned to this bin (2):
- LOC115988498 (uncharacterized LOC115988498)
- LOC115994467 (Tetratricopeptide repeat (TPR)-like superfamily protein)

Identifier: 13.3.5.6.1
Parent bin: Cell cycle organisation > mitosis and meiosis > meiotic recombination > meiotic exit
